Pathway: ATP-dependent chromatin remodeling - Mya arenaria (softshell)
KEGG pathway maea03082
Organism: Mya arenaria (softshell) (Eukaryotes > Animals > other Protostomes > Mollusks)
The steps and any description are KEGG's general ones. This genome's genes are matched to them by orthology.
Only part of this genome's gene assignments is listed here.
Class: Genetic Information Processing > Chromosome

[Genes]
- 128216442: RuvB-like protein 1 [K04499; EC 5.6.2.4]
- 128224614: ubiquitin carboxyl-terminal hydrolase L5 [K05610; EC 3.4.19.12]
- 128214096: actin, cytoplasmic-like [K05692]
- 128227213: actin-5-like [K05692]
- 128230836: actin-5-like [K05692]
- 128213367: histone deacetylase 1/2 [K06067; EC 3.5.1.98]
- 128231171: transformation/transcription domain-associated protein-like isoform X1 [K08874]
- 128208886: transcription factor YY [K09201]
- 128238701: histone-binding protein RBBP4 [K10752]
- 128208940: histone acetyltransferase HTATIP [K11304; EC 2.3.1.48]
- 128234545: enhancer of polycomb-like protein [K11322]
- 128213428: DNA methyltransferase 1-associated protein 1 [K11324]
- 128233012: RuvB-like protein 2 [K11338; EC 5.6.2.3]
- 128228174: mortality factor 4-like protein 1 [K11339]
- 128218252: YEATS domain-containing protein 4 [K11341]
- 128214802: MRG-binding protein [K11343]
- 128226705: methyl-CpG-binding domain protein 2 [K11590]
- 128213567: SWI/SNF-related matrix-associated actin-dependent regulator of chromatin subfamily A member 2/4 [K11647; EC 5.6.2.-]
- 128231270: SWI/SNF-related matrix-associated actin-dependent regulator of chromatin subfamily B member 1 [K11648]
- 128235111: SWI/SNF-related matrix-associated actin-dependent regulator of chromatin subfamily C [K11649]
- 128239804: SWI/SNF-related matrix-associated actin-dependent regulator of chromatin subfamily D [K11650]
- 128229757: actin-like protein 6B [K11652]
- 128228184: SWI/SNF-related matrix-associated actin-dependent regulator of chromatin subfamily A member 5 [K11654; EC 5.6.2.-]
- 128208876: bromodomain adjacent to zinc finger domain protein 1A [K11655]
- 128205720: chromatin accessibility complex protein 1 [K11656]
- 128231726: bromodomain adjacent to zinc finger domain protein 1B [K11658]
- 128208879: metastasis-associated protein MTA [K11660]
- 128232197: helicase SRCAP/SWR1 [K11661; EC 5.6.2.-]
- 128239371: actin-related protein 6 [K11662]
- 128220776: zinc finger HIT domain-containing protein 1 [K11663]
- 128208247: chromatin-remodeling ATPase INO80 [K11665; EC 5.6.2.-]
- 128236505: INO80 complex subunit C [K11667]
- 128229409: nuclear factor related to kappa-B-binding protein [K11671]
- 128217630: actin-related protein 8 [K11673]
- 128241700: microspherule protein 1 [K11674]
- 128224412: nucleosome-remodeling factor 38 kDa subunit [K11726; EC 3.6.1.1]
- 128218150: protein polybromo-1 [K11757]
- 128205015: zinc finger protein DPF3-like isoform X1 [K13196]
- 128217151: zinc finger protein DPF3-like isoform X1 [K13196]
- 128207123: BRG1-associated factor 45A [K22197]
- 128227909: transcriptional repressor p66 [K23194]
- 128229743: B-cell CLL/lymphoma 7 protein [K25605]
